# Cell wall organisation

Organism: Malus domestica
Source: MapMan bin assignment (PLAZA 5.0)

Cell wall organisation > cellulose (82):
- MD03G1209900
- MD04G1030000
- MD02G1296800
- MD16G1159300
- MD16G1001700
- MD15G1123200
- MD13G1159600
- MD05G1296600
- MD16G1158100
- MD15G1340200
- MD08G1098400
- MD01G1083900
- MD17G1064300
- MD08G1250900
- MD04G1030300
- MD02G1278500
- MD09G1033100
- MD09G1072900
- MD11G1224600
- MD16G1021500
- MD08G1095500
- MD15G1077800
- MD05G1114600
- MD15G1150200
- MD05G1002700
- MD10G1276500
- MD04G1029400
- MD06G1174800
- MD06G1105900
- MD06G1203700
- MD14G1215000
- MD00G1061100
- MD10G1029800
- MD07G1018300
- MD09G1163300
- MD10G1003400
- MD09G1163400
- MD02G1173700
- MD17G1064200
- MD09G1072800
- MD15G1329300
- MD12G1073600
- MD02G1176500
- MD15G1445800
- MD13G1278500
- MD00G1028700
- MD14G1080900
- MD08G1239300
- MD07G1046600
- MD15G1150300
- MD14G1071900
- MD17G1164300
- MD05G1014900
- MD15G1080900
- MD10G1315500
- MD02G1005600
- MD00G1061000
- MD17G1034400
- MD15G1430900
- MD05G1189700
- MD14G1133500
- MD10G1014900
- MD04G1170800
- MD07G1152700
- MD11G1307100
- MD05G1189500
- MD07G1011100
- MD06G1112100
- MD17G1164200
- MD15G1345100
- MD08G1147200
- MD01G1024000
- MD03G1291200
- MD06G1203800
- MD07G1027100
- MD14G1128000
- MD14G1214900
- MD00G1146900
- MD12G1085800
- MD14G1214800
- MD02G1311600
- MD05G1029400

Cell wall organisation > Casparian strip formation (13):
MD01G1120000, MD03G1102000, MD03G1149400, MD07G1189300, MD09G1053500, MD10G1010800, MD11G1115800, MD12G1031100, MD12G1031200, MD13G1266500, MD14G1031600, MD16G1070000, MD16G1266600

Cell wall organisation > hemicellulose (152):
MD00G1034600 MD00G1081500 MD00G1104200 MD00G1172500 MD01G1077000 MD01G1154500 MD01G1158300 MD01G1158400 MD01G1187600 MD01G1236500 MD02G1143700 MD02G1155400 MD02G1177600 MD02G1186100 MD02G1186200 MD02G1188000 MD02G1188100 MD02G1245000 MD03G1126500 MD03G1133700 MD03G1142400 MD03G1199500 MD03G1240300 MD03G1241400 MD03G1271300
MD03G1285400 MD04G1004000 MD04G1091200 MD04G1103300 MD04G1165100 MD04G1176300 MD04G1205600 MD05G1016200 MD05G1144100 MD05G1144400 MD05G1166000 MD05G1187900 MD05G1219400 MD05G1290200 MD05G1347600 MD06G1081200 MD06G1102900 MD06G1122400 MD06G1129200 MD06G1197600 MD07G1071900 MD07G1146500 MD07G1223300 MD07G1227000 MD07G1309200
MD08G1028100 MD08G1036800 MD08G1061800 MD08G1075100 MD08G1076900 MD08G1102200 MD08G1102300 MD08G1115800 MD08G1126200 MD08G1209500 MD08G1215400 MD08G1244700 MD09G1037900 MD09G1044100 MD09G1109300 MD09G1158600 MD09G1159500 MD09G1170400 MD09G1246900 MD09G1279600 MD10G1001400 MD10G1015800 MD10G1015900 MD10G1099200 MD10G1099400
MD10G1143700 MD10G1156200 MD10G1175500 MD10G1201500 MD10G1201800 MD10G1266300 MD10G1322000 MD11G1146700 MD11G1146800 MD11G1156200 MD11G1162900 MD11G1216400 MD11G1248900 MD11G1260700 MD11G1291900 MD11G1304800 MD12G1016200 MD12G1078600 MD12G1109400 MD12G1114500 MD12G1123400 MD12G1171500 MD12G1179000 MD12G1179100 MD12G1190600
MD12G1219700 MD13G1042700 MD13G1046300 MD13G1087900 MD13G1101600 MD13G1131300 MD13G1149400 MD13G1168600 MD13G1178900 MD14G1014300 MD14G1103100 MD14G1121800 MD14G1146200 MD14G1203600 MD14G1205000 MD15G1024000 MD15G1059900 MD15G1062600 MD15G1064400 MD15G1083700 MD15G1136400 MD15G1257000 MD15G1269900 MD15G1287400 MD15G1297500
MD15G1297600 MD15G1298900 MD15G1348800 MD15G1358800 MD15G1393400 MD15G1399700 MD15G1439800 MD16G1043700 MD16G1048100 MD16G1068500 MD16G1068600 MD16G1068700 MD16G1088200 MD16G1100200 MD16G1100400 MD16G1141600 MD16G1149700 MD16G1169000 MD16G1180100 MD17G1038900 MD17G1042500 MD17G1046000 MD17G1097500 MD17G1144800 MD17G1145700
MD17G1156500 MD17G1239800

Cell wall organisation > pectin (240):
MD12G1210700 MD07G1118200 MD05G1350000 MD05G1121000 MD02G1022500 MD15G1127600 MD06G1206100 MD07G1129500 MD09G1193900 MD12G1210600 MD11G1195300 MD09G1172600 MD07G1077900 MD15G1224600 MD08G1205300 MD04G1181600 MD08G1205500 MD08G1023600 MD11G1244700 MD17G1053000 MD03G1296500 MD10G1224800 MD11G1195400 MD06G1161400 MD15G1138400
MD10G1293800 MD01G1173200 MD12G1101000 MD11G1133400 MD16G1022000 MD12G1112100 MD06G1012900 MD06G1188600 MD04G1128300 MD05G1250200 MD15G1221000 MD03G1291000 MD00G1202500 MD12G1141000 MD01G1173100 MD04G1010100 MD14G1167100 MD15G1365200 MD09G1172900 MD02G1207900 MD16G1132100 MD16G1186300 MD02G1266500 MD17G1032000 MD06G1175800
MD04G1225800 MD14G1217000 MD05G1236400 MD02G1266400 MD12G1205100 MD03G1226400 MD05G1287500 MD11G1307200 MD12G1077600 MD14G1101200 MD16G1158300 MD06G1019500 MD02G1104500 MD13G1078400 MD01G1105400 MD07G1011600 MD10G1002900 MD09G1192500 MD16G1153400 MD15G1016000 MD10G1114200 MD04G1198100 MD07G1255000 MD04G1029600 MD04G1184600
MD01G1100600 MD12G1196400 MD10G1213400 MD15G1383500 MD13G1153000 MD17G1129300 MD15G1015900 MD16G1097700 MD10G1231200 MD02G1100400 MD05G1247600 MD10G1228300 MD04G1243200 MD02G1190800 MD01G1220700 MD08G1029800 MD04G1243400 MD05G1099400 MD16G1022100 MD10G1067800 MD02G1079200 MD16G1022200 MD05G1192600 MD17G1154500 MD04G1089800
MD14G1095400 MD17G1283800 MD15G1138300 MD15G1251100 MD17G1047500 MD08G1017000 MD01G1050300 MD15G1206800 MD09G1139900 MD17G1154400 MD16G1236000 MD16G1106400 MD17G1120500 MD15G1021100 MD09G1291500 MD02G1238800 MD13G1185400 MD04G1184700 MD16G1078000 MD13G1087700 MD04G1029100 MD13G1062700 MD02G1100100 MD13G1136800 MD04G1028900
MD07G1053200 MD02G1238900 MD16G1164300 MD15G1197500 MD07G1272700 MD06G1241300 MD16G1078100 MD15G1015800 MD05G1242800 MD13G1164500 MD05G1247500 MD10G1169100 MD16G1136400 MD02G1104200 MD05G1288600 MD06G1058600 MD04G1030100 MD16G1092600 MD00G1080900 MD13G1092000 MD15G1136500 MD11G1201900 MD08G1221800 MD04G1008100 MD06G1176400
MD04G1184800 MD04G1243300 MD07G1289200 MD15G1063900 MD06G1000300 MD01G1073300 MD11G1307500 MD02G1197800 MD13G1157400 MD02G1190500 MD15G1165400 MD15G1015700 MD02G1022600 MD12G1197900 MD02G1067000 MD10G1095200 MD08G1179900 MD03G1114300 MD17G1066500 MD16G1067800 MD05G1179500 MD15G1301800 MD08G1016600 MD12G1077400 MD02G1104600
MD09G1047400 MD07G1127700 MD02G1137500 MD09G1232300 MD15G1127300 MD05G1287700 MD10G1182800 MD04G1198000 MD12G1104100 MD08G1082100 MD11G1315900 MD00G1136600 MD13G1283100 MD12G1198000 MD07G1078000 MD07G1239900 MD13G1164600 MD11G1195100 MD13G1231000 MD04G1127600 MD08G1195600 MD13G1284600 MD15G1025200 MD15G1223400 MD12G1108300
MD07G1053300 MD08G1076600 MD15G1165200 MD09G1167600 MD02G1104300 MD16G1164200 MD12G1198300 MD10G1324800 MD10G1264800 MD03G1227800 MD13G1164800 MD15G1224800 MD11G1195500 MD03G1186900 MD10G1179100 MD15G1014700 MD15G1025000 MD14G1195200 MD03G1290900 MD02G1105100 MD02G1022700 MD05G1341800 MD15G1414100 MD09G1054900 MD11G1287300
MD02G1104400 MD10G1194900 MD08G1016900 MD05G1195500 MD05G1110700 MD15G1224900 MD08G1156800 MD05G1001700 MD01G1045300 MD13G1106200 MD09G1232400 MD16G1021900 MD07G1129400 MD09G1019900 MD09G1075800

Cell wall organisation > cell wall proteins (130):
MD00G1013600 MD00G1122800 MD00G1125400 MD01G1135600 MD01G1166700 MD01G1213800 MD02G1201100 MD02G1219300 MD02G1320100 MD03G1007900 MD03G1018400 MD03G1052400 MD03G1090700 MD03G1114700 MD03G1179200 MD03G1275400 MD03G1291600 MD03G1291700 MD04G1000500 MD04G1052600 MD04G1070800 MD04G1100000 MD04G1129800 MD04G1152900 MD04G1173400
MD05G1073600 MD05G1130300 MD05G1143200 MD05G1278600 MD05G1294100 MD06G1008500 MD06G1041000 MD06G1047600 MD06G1099700 MD06G1184800 MD06G1195100 MD06G1215100 MD07G1000800 MD07G1177100 MD07G1200300 MD07G1233100 MD07G1283500 MD08G1009000 MD08G1015200 MD08G1015300 MD08G1021700 MD08G1032600 MD08G1131800 MD08G1134300 MD08G1135200
MD08G1221100 MD09G1010600 MD09G1018400 MD09G1052900 MD09G1119100 MD09G1127000 MD09G1127600 MD09G1250100 MD09G1273500 MD09G1279500 MD10G1080700 MD10G1087900 MD10G1133200 MD10G1143000 MD10G1180600 MD10G1257700 MD10G1272100 MD10G1272200 MD11G1000800 MD11G1011100 MD11G1054500 MD11G1105700 MD11G1133200 MD11G1179700 MD11G1198600
MD11G1198700 MD11G1245100 MD11G1245500 MD11G1282000 MD11G1282100 MD11G1282300 MD11G1282400 MD11G1298300 MD11G1306600 MD12G1044800 MD12G1105000 MD12G1105400 MD12G1105500 MD12G1105900 MD12G1106100 MD12G1115700 MD12G1142900 MD13G1026900 MD13G1028200 MD13G1070200 MD13G1082500 MD13G1147200 MD13G1196200 MD14G1043600 MD14G1119400
MD14G1190700 MD14G1202100 MD15G1007700 MD15G1029300 MD15G1109400 MD15G1109500 MD15G1114000 MD15G1128400 MD15G1174300 MD15G1181100 MD15G1188400 MD15G1363600 MD15G1411800 MD16G1030000 MD16G1031100 MD16G1070600 MD16G1081600 MD16G1176200 MD16G1196700 MD16G1196800 MD16G1198100 MD17G1018800 MD17G1057700 MD17G1096900 MD17G1110000
MD17G1117400 MD17G1229100 MD17G1236200 MD17G1242600 MD17G1271500

Cell wall organisation > cell wall hydroxycinnamic acids (5):
- MD02G1049800
- MD15G1187300
- MD02G1049700
- MD02G1049900
- MD02G1050000

Cell wall organisation > lignin (64):
MD11G1080900, MD05G1342500, MD02G1073100, MD13G1074400, MD07G1300500, MD09G1224200, MD02G1230900, MD06G1084900, MD17G1222400, MD08G1243000, MD15G1252300, MD00G1088100, MD04G1147700, MD15G1042800, MD02G1139300, MD03G1106600, MD11G1096500, MD04G1131200, MD03G1087400, MD11G1240900, MD10G1097200, MD02G1136000, MD01G1228900, MD11G1118900, MD15G1386100,
MD09G1135300, MD15G1249600, MD15G1022200, MD05G1089900, MD12G1144600, MD12G1161000, MD08G1199100, MD01G1229100, MD14G1198300, MD03G1076400, MD17G1239500, MD01G1199500, MD17G1224900, MD02G1138900, MD10G1064200, MD01G1218900, MD11G1119000, MD07G1300200, MD16G1257600, MD07G1267300, MD09G1226600, MD12G1015300, MD02G1073400, MD08G1242900, MD12G1144300,
MD10G1097500, MD07G1300700, MD13G1253300, MD04G1131500, MD16G1119200, MD17G1225100, MD07G1213300, MD07G1300900, MD05G1083900, MD03G1106500, MD10G1316300, MD13G1117900, MD15G1436500, MD10G1316200

Cell wall organisation > callose (25):
MD09G1247400, MD07G1001800, MD17G1137400, MD13G1030200, MD17G1240300, MD06G1122000, MD10G1295000, MD14G1164800, MD03G1005900, MD11G1276200, MD02G1319100, MD11G1016100, MD03G1015000, MD15G1319500, MD09G1150200, MD11G1016200, MD06G1158200, MD10G1323100, MD05G1348300, MD01G1004100, MD16G1021000, MD07G1002000, MD14G1138400, MD02G1211500, MD11G1008900

Cell wall organisation > sporopollenin (21):
- MD10G1145300
- MD13G1069300
- MD12G1088300
- MD13G1132200
- MD04G1146700
- MD16G1142500
- MD10G1145200
- MD05G1115000
- MD14G1051100
- MD03G1040500
- MD05G1148900
- MD04G1172900
- MD12G1186200
- MD16G1012700
- MD11G1036200
- MD12G1159900
- MD11G1041900
- MD01G1082400
- MD07G1098500
- MD13G1120400
- MD13G1042500

Cell wall organisation > cutin and suberin (68):
- MD00G1019100
- MD00G1035900
- MD00G1139900
- MD01G1064900
- MD01G1136800
- MD01G1226000
- MD02G1030900
- MD02G1040300
- MD02G1226900
- MD02G1247800
- MD02G1296000
- MD03G1073600
- MD03G1141400
- MD03G1141600
- MD03G1141700
- MD03G1141800
- MD03G1172200
- MD03G1172300
- MD04G1006200
- MD04G1197400
- MD04G1234300
- MD04G1234400
- MD04G1234500
- MD04G1234700
- MD04G1234800
- MD05G1175200
- MD06G1086100
- MD06G1120300
- MD06G1137500
- MD07G1068700
- MD07G1086200
- MD07G1135500
- MD07G1136200
- MD07G1155300
- MD07G1201800
- MD07G1276500
- MD07G1289400
- MD07G1296500
- MD08G1149200
- MD09G1007600
- MD09G1193200
- MD10G1066600
- MD10G1164300
- MD10G1171100
- MD11G1079600
- MD11G1161800
- MD11G1171600
- MD11G1189900
- MD12G1013100
- MD12G1013300
- MD12G1210200
- MD12G1252200
- MD12G1252500
- MD13G1004700
- MD13G1059800
- MD13G1126400
- MD13G1273200
- MD14G1010800
- MD14G1107200
- MD14G1152300
- MD15G1124900
- MD15G1145300
- MD15G1172600
- MD16G1059300
- MD16G1120100
- MD16G1126900
- MD17G1011500
- MD17G1209000

Identifier: 21
Child terms with annotated genes: Cell wall organisation > cellulose (82); Cell wall organisation > Casparian strip formation (13); Cell wall organisation > hemicellulose (152); Cell wall organisation > pectin (240); Cell wall organisation > cell wall proteins (130); Cell wall organisation > cell wall hydroxycinnamic acids (5); Cell wall organisation > lignin (64); Cell wall organisation > callose (25); Cell wall organisation > sporopollenin (21); Cell wall organisation > cutin and suberin (68)
